Thiamine diphosphate biosynthesis in Physeter macrocephalus

Class: Cofactor biosynthesis. Proteins placed by automatic annotation (unreviewed entries).

Sub-pathway: thiamine diphosphate from thiamine
Step 1 of 1. Genes: TPK1 (A0A2Y9TDJ1)
  thiamine + UTP = thiamine diphosphate + UMP + H(+) [RHEA:79423]
